MapMan bin: Protein translocation > nucleus > nucleocytoplasmic transport > Ran-activating protein (Ran-GAP)
Species: Aegilops tauschii
Database: MapMan bin assignment (PLAZA 5.0)
Identifier: 23.5.1.4
Parent bin: Protein translocation > nucleus > nucleocytoplasmic transport

Genes assigned to this bin (2):
- AET1Gv20621000
- AET3Gv20891900
